Organism: Manihot esculenta
Source: CassavaCyc table of unknown date (computationally predicted pathway/genome database)

Reaction steps:
1. (+)-7-epi-jasmonoyl-L-isoleucine + NADPH + dioxygen + H+ => (+)-7-epi-12-hydroxyjasmonoyl-L-isoleucine + NADP+ + H2O (EC 1.14.13)
   enzyme: jasmonoyl-L-amino acid 12-hydroxylase, encoded by Manes.01G200000, Manes.05G086300, Manes.06G118700, Manes.08G011800, Manes.14G051800, Manes.17G103500, Manes.S053200, Manes.S053300
2. (+)-7-epi-12-hydroxyjasmonoyl-L-isoleucine + a reduced [NADPH-hemoprotein reductase] + dioxygen => (+)-7-epi-12-oxojasmonoyl-L-isoleucine + an oxidized [NADPH-hemoprotein reductase] + 2 H2O
   no enzyme is linked to this step in the database
3. (+)-7-epi-12-oxojasmonoyl-L-isoleucine + a reduced [NADPH-hemoprotein reductase] + dioxygen => (+)-7-epi-12-hydroxy-12-oxojasmonoyl-L-isoleucine + H2O + an oxidized [NADPH-hemoprotein reductase] + H+
   no enzyme is linked to this step in the database
4. (+)-7-epi-12-hydroxyjasmonoyl-L-isoleucine + H2O => cis-tuberonic acid + L-isoleucine (EC 3.5.1.127)
   no enzyme is linked to this step in the database
   follows step 1
5. UDP-α-D-glucose + cis-tuberonic acid => cis-tuberonic acid glucoside + UDP + H+ (EC 2.4.1.-)
   no enzyme is linked to this step in the database
6. tuberonic acid + 3'-phosphoadenylyl-sulfate => adenosine 3',5'-bisphosphate + a 12-hydroxyjasmonate sulfate + H+ (EC 2.8.2)
   enzyme: 12-hydroxyjasmonate sulfotransferase, encoded by Manes.11G008000
   follows step 4

Genes (9): Manes.01G200000, Manes.05G086300, Manes.06G118700, Manes.08G011800, Manes.14G051800, Manes.17G103500, Manes.S053200, Manes.S053300, Manes.11G008000

Pathway name: jasmonoyl-L-isoleucine inactivation

Identifier: PWY-7859
Pathway class: Metabolite Inactivation
Linked pathways: (+)-7-epi-jasmonoyl-L-isoleucine -> jasmonoyl-amino acid conjugates biosynthesis I
Expected taxonomic range: Viridiplantae
Expected taxonomic range: Viridiplantae
References: PMID 27459369, 17995915, 21576464, 25210037, 24467969, 12637544

Summary (from the reference record of this pathway):
Jasmonates, including the conjugate jasmonoyl-L-isoleucine (JA-ILe), are an important class of compounds, related to jasmonic acid, found in many, if not all, plant species. These compounds may participate in a number of biological processes including resistance to herbivores and some pathogens, senescence, reproductive development, and protection against ozone [PMID 16807821, 17513307, 19025383]. The hormonal action of jasmonate is controlled by the precise balance between its biosynthesis and inactivation. One of the main inactivation pathways is the oxidation of jasmonoyl-L-isoleucine at the C-12 position. Three successive oxidation steps, catalyzed by cytochromes P450 CYP94B3 and CYP94C1, can convert the compound to (+)-7-epi-12-hydroxyjasmonoyl-L-isoleucine (12-OHJA), (+)-7-epi-12-oxojasmonoyl-L-isoleucine and (+)-7-epi-12-hydroxy-12-oxojasmonoyl-L-isoleucine [PMID 22215670, 26164240]. The biological role of 12-OHJA is ambiguous. It has been shown to induce tuber formation in potatoes. It appears not to effect root growth and germination in tomato [PMID 17995915], although it does prompt distinct sets of transcriptional changes in that plant [PMID 17995915]. 12OH-JA-Ile is less effective than JA-Ile in promoting COI1-JAZ interaction, although it still maintains some activity as a receptor ligand [PMID 21576464]. 12COOH-JA-Ile, on the other hand, is completely inactive in promoting COI1-JAZ interaction [PMID 25210037]. A branching point exists at the level of (+)-7-epi-12-hydroxyjasmonoyl-L-isoleucine due to the action of hydrolases encoded by the ILL4 and ILL6 genes, which liberate the isoleucyl group, generating cis-tuberonic acid, which so far appears to be inactive. cis-tuberonic acid is known to be sulfated into a 12-hydroxyjasmonate sulfate (12-OHJA) [PMID 17995915] and glucosylated into cis-tuberonic acid glucoside [PMID 24467969]. No biological activity has been attributed to the sulfated 12-OHJA derivative. Unlike methyl JA, a 12-hydroxyjasmonate sulfate does not inhibit germination or root elongation in tomato seedlings [PMID 17995915]. Its fate is also not clear, but it is not likely to be a hydrolyzable storage form of hydroxyjasmonate because the Arabidopsis genome is not predicted to encode sulfatases [PMID 12637544].
